Membrane Metabolism in Methyloversatilis thermotolerans 3t
Subsystem of EMBL GEMs Methyloversatilis thermotolerans 3t, a genome-scale metabolic model of Methyloversatilis thermotolerans 3t. It holds 4 reactions and 2 genes.
The model file names no subsystems; reactions are grouped by the subsystem or pathway that their identifiers have in BiGG, VMH, KEGG or MetaCyc, so a group may be only a fragment of its pathway.

1. GGLUCT2
   5 L Glutamyl L alanine => L-Alanine + 5-Oxoproline  (cytosol)

2. FACOALPREPH
   ATP + CoA + Phthiocerol precursor => AMP + Diphosphate + Phthiocerol precursor bound coenzyme A  (cytosol)
   Genes: WP_077231294.1

3. PREPTTA
   Acyl carrier protein + Phthiocerol precursor bound coenzyme A <=> CoA + Phthiocerol precursor bound ACP  (cytosol)

4. PREPHACPH
   H2O + Phthiocerol precursor bound ACP => Acyl carrier protein + H+ + Phthiocerol precursor  (cytosol)
   Genes: WP_018410090.1

Genes: WP_077231294.1, WP_018410090.1